Nucleotide salvage pathway in Pediococcus acidilactici ERR2221382
Subsystem of AGORA2 Pediococcus acidilactici ERR2221382, a genome-scale metabolic model of Pediococcus acidilactici ERR2221382, version 2.01. It holds 4 reactions and 4 genes.
Reactions are grouped by the subsystem they have in other AGORA2 strains.

1. Adenine Phosphoribosyltransferase (ADPT), EC 2.4.2.7, 2.4.2.8
   Adenine + 5-Phospho-alpha-D-ribose 1-diphosphate => AMP + Diphosphate  (cytoplasm)
   Genes: ERR2221382.contigs.RAST.CDS.122

2. Guanine Phosphoribosyltransferase (GUAPRT), EC 2.4.2.22, 2.4.2.7, 2.4.2.8
   Guanine + 5-Phospho-alpha-D-ribose 1-diphosphate => GMP + Diphosphate  (cytoplasm)
   Genes: ERR2221382.contigs.RAST.CDS.209

3. Hypoxanthine Phosphoribosyltransferase (Hypoxanthine) (HXPRT), EC 2.4.2.8
   Hypoxanthine + 5-Phospho-alpha-D-ribose 1-diphosphate => IMP + Diphosphate  (cytoplasm)
   Genes: ERR2221382.contigs.RAST.CDS.209

4. uracil phosphoribosyltransferase (UPPRT), EC 2.4.2.9
   5-Phospho-alpha-D-ribose 1-diphosphate + uracil => Diphosphate + UMP  (cytoplasm)
   Genes: ERR2221382.contigs.RAST.CDS.1428 and (ERR2221382.contigs.RAST.CDS.1093 or ERR2221382.contigs.RAST.CDS.1428)